Organism: Anthoceros agrestis
Source: MapMan bin assignment (PLAZA 5.0)

Genes assigned to this bin (1):
- AagrBONN_evm.TU.Sc2ySwM_362.1084

MapMan bin: Amino acid metabolism > degradation > lysine > D-2-hydroxyglutarate synthase
Identifier: 4.2.4.3
Parent bin: Amino acid metabolism > degradation > lysine
